Gluconeogenesis in Linderina pennispora

Class: Carbohydrate biosynthesis. Proteins placed by automatic annotation (unreviewed entries).

Member: triose-phosphate isomerase (EC 5.3.1.1). Genes: DL89DRAFT_226815 (A0A1Y1VYI0)
  D-glyceraldehyde 3-phosphate = dihydroxyacetone phosphate [RHEA:18585]
Member: phosphoenolpyruvate carboxykinase (ATP) (EC 4.1.1.49). Genes: DL89DRAFT_269831 (A0A1Y1VZT8), DL89DRAFT_84975 (A0A1Y1WH84), DL89DRAFT_84934 (A0A1Y1WI74)
  oxaloacetate + ATP = phosphoenolpyruvate + ADP + CO2 [RHEA:18617]
Member: pyruvate carboxylase (EC 6.4.1.1). Genes: DL89DRAFT_222656 (A0A1Y1WC78)
  hydrogencarbonate + pyruvate + ATP = oxaloacetate + ADP + phosphate + H(+) [RHEA:20844]
